Organism: Roseateles chitinivorans. Proteins placed by automatic annotation (unreviewed entries).

Member: 3-hydroxyisobutyrate dehydrogenase (EC 1.1.1.31). Genes: mmsB (CS062_11825, A0A2G9CBN4)
  3-hydroxy-2-methylpropanoate + NAD(+) = 2-methyl-3-oxopropanoate + NADH + H(+) [RHEA:17681]

Pathway: L-valine degradation (amino-acid degradation) in Roseateles chitinivorans.
